# RrC1582_p1 targets

Organism: Raphanus raphanistrum
Source: PlantRegMap
Method: promoter scan with the factor's binding motif, no further support

Genes with the motif in their promoter (648):
RrC5558_p3, RrC37778_p1, RrC1008_p5, RrC1695_p1, RrC7782_p1, RrC22983_p1, RrC4868_p1, RrC1065_p1, RrC4301_p1, RrC9045_p1, RrC98_p6, RrC12761_p3, RrC1353_p1, RrC231_p10, RrC22231_p1, RrC10599_p1, RrC16738_p1, RrC14434_p1, RrC25582_p2, RrC1859_p4, RrC14313_p1, RrC8533_p1, RrC3556_p1, RrC791_p4, RrC4253_p4,
RrC43753_p1, RrC1957_p3, RrC1130_p3, RrC489_p4, RrC240_p10, RrC11131_p1, RrC525_p4, RrC9529_p3, RrC9584_p1, RrC737_p2, RrC382_p7, RrC2921_p1, RrC2090_p4, RrC6526_p1, RrC4863_p4, RrC19481_p1, RrC11223_p1, RrC229_p8, RrC22847_p1, RrC1084_p3, RrC3470_p1, RrC5264_p1, RrC3760_p3, RrC21826_p1, RrC726_p5,
RrC1705_p3, RrC13234_p2, RrC52_p10, RrC3225_p2, RrC111_p2, RrC2724_p1, RrC16180_p1, RrC18429_p1, RrC797_p1, RrC3439_p1, RrC2573_p2, RrC2859_p2, RrC1943_p1, RrC3462_p2, RrC268_p6, RrC7505_p1, RrC4244_p2, RrC10881_p1, RrC4790_p2, RrC5945_p2, RrC4356_p1, RrC15084_p1, RrC292_p3, RrC3411_p1, RrC784_p5,
RrC8808_p1, RrC959_p8, RrC7683_p1, RrC3888_p4, RrC11155_p1, RrC3027_p1, RrC4142_p1, RrC21565_p1, RrC2321_p3, RrC2386_p1, RrC436_p7, RrC10637_p1, RrC173_p10, RrC123_p4, RrC1063_p2, RrC18_p10, RrC6566_p1, RrC4379_p4, RrC1788_p3, RrC6816_p2, RrC14_p8, RrC15765_p2, RrC6298_p3, RrC824_p4, RrC25182_p1,
RrC26095_p1, RrC6769_p1, RrC912_p4, RrC429_p3, RrC4002_p1, RrC3040_p2, RrC8036_p4, RrC7500_p2, RrC2773_p4, RrC5087_p1, RrC21587_p1, RrC16091_p2, RrC17719_p2, RrC5140_p1, RrC10414_p1, RrC6799_p1, RrC1449_p1, RrC16729_p1, RrC936_p4, RrC4231_p1, RrC3695_p3, RrC7816_p1, RrC1141_p2, RrC22192_p1, RrC7450_p1,
RrC1319_p2, RrC10480_p2, RrC18_p11, RrC10657_p1, RrC331_p3, RrC7905_p1, RrC671_p1, RrC21540_p2, RrC741_p3, RrC10096_p3, RrC7460_p2, RrC3859_p1, RrC5771_p1, RrC3414_p3, RrC5552_p2, RrC3760_p2, RrC1084_p4, RrC2907_p2, RrC10936_p1, RrC6068_p1, RrC1332_p3, RrC8348_p3, RrC1403_p1, RrC2308_p1, RrC8124_p2,
RrC1198_p4, RrC59645_p1, RrC2292_p5, RrC25219_p1, RrC620_p5, RrC5_p7, RrC16443_p2, RrC2875_p2, RrC3944_p2, RrC5929_p1, RrC47021_p1, RrC6816_p1, RrC7201_p3, RrC10624_p2, RrC237_p8, RrC563_p4, RrC4574_p4, RrC4826_p2, RrC6606_p2, RrC984_p1, RrC5423_p2, RrC11089_p1, RrC1089_p3, RrC574_p5, RrC2603_p3,
RrC10987_p1, RrC30424_p1, RrC3058_p6, RrC2717_p1, RrC640_p5, RrC3886_p4, RrC10746_p3, RrC1381_p2, RrC513_p4, RrC5505_p1, RrC1187_p6, RrC3998_p4, RrC1520_p4, RrC6470_p1, RrC936_p3, RrC2119_p2, RrC2657_p1, RrC810_p2, RrC23069_p1, RrC18583_p1, RrC9791_p2, RrC3975_p1, RrC17363_p1, RrC147_p7, RrC4232_p1,
RrC2961_p2, RrC10_p1, RrC15501_p1, RrC8673_p2, RrC256_p2, RrC13388_p1, RrC10523_p1, RrC100_p7, RrC2954_p3, RrC3280_p2, RrC6314_p2, RrC1570_p3, RrC54_p10, RrC7235_p1, RrC9423_p1, RrC6406_p2, RrC162_p8, RrC872_p4, RrC5328_p3, RrC11237_p3, RrC15123_p1, RrC1293_p4, RrC1436_p5, RrC877_p8, RrC5550_p2,
RrC2759_p1, RrC5831_p1, RrC1067_p8, RrC13358_p1, RrC5178_p4, RrC37_p10, RrC2393_p5, RrC8478_p2, RrC2465_p2, RrC1293_p2, RrC2125_p2, RrC98_p7, RrC6403_p2, RrC33487_p1, RrC3051_p1, RrC9026_p3, RrC11632_p2, RrC25039_p1, RrC551_p1, RrC27687_p1, RrC2826_p1, RrC2124_p2, RrC97_p13, RrC1250_p1, RrC8188_p2,
RrC74_p2, RrC944_p8, RrC26366_p1, RrC4247_p1, RrC18654_p1, RrC4_p20, RrC449_p3, RrC6938_p2, RrC4382_p3, RrC6318_p3, RrC14021_p1, RrC7673_p2, RrC400_p3, RrC31634_p1, RrC2332_p1, RrC19499_p1, RrC11668_p2, RrC24854_p1, RrC3667_p1, RrC3077_p3, RrC2719_p4, RrC5866_p2, RrC3538_p2, RrC2373_p5, RrC23406_p1,
RrC7365_p2, RrC932_p2, RrC7326_p1, RrC1212_p2, RrC2498_p2, RrC1777_p2, RrC6098_p2, RrC5925_p4, RrC11419_p1, RrC736_p9, RrC16767_p1, RrC10019_p1, RrC3558_p1, RrC1464_p4, RrC12979_p2, RrC14238_p1, RrC258_p2, RrC3407_p2, RrC38771_p1, RrC236_p5, RrC1783_p3, RrC992_p2, RrC9710_p2, RrC3245_p4, RrC7647_p1,
RrC291_p6, RrC3882_p3, RrC1627_p4, RrC4648_p3, RrC7577_p4, RrC21279_p1, RrC338_p4, RrC5827_p1, RrC22803_p1, RrC5112_p1, RrC3067_p1, RrC2209_p4, RrC9351_p1, RrC24405_p1, RrC2674_p5, RrC16420_p2, RrC26631_p1, RrC5550_p3, RrC14686_p3, RrC278_p2, RrC1957_p4, RrC1015_p3, RrC304_p4, RrC7292_p1, RrC3794_p2,
RrC4447_p4, RrC1496_p1, RrC3113_p1, RrC12472_p1, RrC867_p2, RrC3395_p1, RrC7465_p2, RrC2993_p2, RrC165_p8, RrC4547_p1, RrC5_p8, RrC1607_p4, RrC1107_p2, RrC4133_p2, RrC823_p11, RrC392_p3, RrC2773_p3, RrC764_p5, RrC23610_p1, RrC14105_p1, RrC39048_p1, RrC4936_p2, RrC5243_p1, RrC3860_p1, RrC1458_p1,
RrC403_p2, RrC1935_p4, RrC50978_p1, RrC42288_p1, RrC7400_p1, RrC3396_p3, RrC2540_p1, RrC4421_p2, RrC10989_p1, RrC13412_p1, RrC1227_p4, RrC2872_p5, RrC368_p1, RrC3360_p1, RrC2729_p4, RrC3273_p5, RrC17440_p1, RrC2884_p3, RrC924_p3, RrC8062_p1, RrC574_p6, RrC7838_p1, RrC16587_p2, RrC22186_p1, RrC25430_p1,
RrC4662_p1, RrC277_p5, RrC2267_p3, RrC682_p1, RrC2116_p1, RrC7673_p3, RrC1552_p5, RrC647_p1, RrC264_p2, RrC3166_p1, RrC3514_p1, RrC4169_p3, RrC5979_p1, RrC574_p4, RrC9931_p2, RrC2521_p1, RrC5716_p2, RrC13746_p1, RrC102_p1, RrC15111_p2, RrC10654_p2, RrC235_p4, RrC4129_p2, RrC4724_p4, RrC1350_p4,
RrC34502_p1, RrC266_p4, RrC4702_p1, RrC93_p10, RrC21553_p1, RrC694_p1, RrC11600_p2, RrC5185_p1, RrC225_p4, RrC15529_p1, RrC6058_p1, RrC5341_p3, RrC4178_p3, RrC3822_p2, RrC382_p6, RrC12742_p1, RrC1089_p4, RrC2157_p2, RrC3920_p4, RrC1874_p2, RrC4044_p2, RrC2261_p1, RrC25447_p1, RrC12789_p1, RrC20161_p1,
RrC6947_p2, RrC617_p3, RrC2727_p2, RrC3123_p2, RrC1874_p3, RrC4233_p4, RrC388_p7, RrC1119_p1, RrC127_p1, RrC7831_p1, RrC10736_p1, RrC5387_p1, RrC56270_p1, RrC12527_p1, RrC18382_p1, RrC3018_p1, RrC291_p7, RrC442_p6, RrC121_p11, RrC132_p5, RrC125_p2, RrC4953_p2, RrC7446_p1, RrC4453_p1, RrC7396_p3,
RrC10882_p3, RrC1143_p4, RrC4102_p4, RrC4491_p3, RrC15_p13, RrC899_p4, RrC4998_p3, RrC7181_p1, RrC6488_p1, RrC208_p10, RrC97_p5, RrC3680_p1, RrC6966_p2, RrC4948_p1, RrC6894_p1, RrC44414_p1, RrC1727_p1, RrC39530_p1, RrC29815_p1, RrC25493_p1, RrC10059_p3, RrC14459_p1, RrC22305_p1, RrC2366_p3, RrC14081_p1,
RrC9107_p1, RrC1701_p2, RrC2700_p1, RrC592_p3, RrC2158_p3, RrC1497_p1, RrC199_p9, RrC20517_p1, RrC828_p6, RrC1198_p3, RrC3586_p5, RrC396_p8, RrC245_p4, RrC2805_p3, RrC5791_p3, RrC5010_p1, RrC6485_p2, RrC394_p1, RrC24427_p1, RrC20015_p1, RrC19725_p1, RrC4416_p2, RrC5200_p2, RrC37423_p1, RrC10834_p1,
RrC18931_p2, RrC1272_p4, RrC5491_p1, RrC5120_p3, RrC14273_p1, RrC21758_p1, RrC28_p3, RrC2990_p3, RrC5817_p1, RrC235_p2, RrC4124_p2, RrC4706_p4, RrC1034_p9, RrC18184_p1, RrC392_p4, RrC1553_p6, RrC23401_p1, RrC248_p1, RrC548_p3, RrC5544_p2, RrC6141_p1, RrC1501_p2, RrC345_p11, RrC4965_p2, RrC2295_p1,
RrC5757_p1, RrC5764_p2, RrC6280_p1, RrC1784_p2, RrC9073_p1, RrC1133_p2, RrC4561_p2, RrC4917_p3, RrC31431_p1, RrC4676_p1, RrC53526_p1, RrC7750_p2, RrC4441_p2, RrC2772_p1, RrC1751_p2, RrC2759_p2, RrC1710_p3, RrC2856_p5, RrC2805_p2, RrC4014_p1, RrC178_p6, RrC2044_p2, RrC14346_p1, RrC7795_p1, RrC22238_p1,
RrC1138_p5, RrC3826_p4, RrC28_p2, RrC5843_p3, RrC1953_p3, RrC592_p2, RrC14168_p2, RrC786_p7, RrC7900_p2, RrC4467_p2, RrC94_p9, RrC106_p10, RrC3110_p1, RrC7931_p1, RrC1956_p1, RrC14221_p1, RrC2587_p2, RrC2768_p1, RrC3763_p2, RrC2354_p1, RrC472_p4, RrC15405_p1, RrC10829_p1, RrC1001_p1, RrC541_p6,
RrC3946_p2, RrC5032_p2, RrC2626_p3, RrC18219_p1, RrC4356_p5, RrC387_p5, RrC1921_p6, RrC6052_p1, RrC5852_p1, RrC17024_p1, RrC1436_p3, RrC3862_p1, RrC18817_p1, RrC120_p7, RrC12141_p2, RrC6098_p3, RrC14985_p1, RrC16375_p1, RrC776_p2, RrC3886_p1, RrC4319_p2, RrC247_p3, RrC2239_p2, RrC3553_p1, RrC7567_p2,
RrC3841_p3, RrC32809_p1, RrC10943_p1, RrC14_p7, RrC8224_p1, RrC6933_p3, RrC20409_p1, RrC1913_p3, RrC9267_p2, RrC6070_p1, RrC10306_p2, RrC17825_p1, RrC6130_p2, RrC19212_p2, RrC1338_p2, RrC4379_p3, RrC3703_p3, RrC1588_p6, RrC12580_p1, RrC645_p6, RrC1541_p6, RrC4295_p3, RrC17191_p1, RrC21131_p1, RrC640_p4,
RrC22568_p1, RrC4447_p5, RrC7951_p1, RrC14668_p1, RrC32_p15, RrC992_p6, RrC1167_p6, RrC24928_p1, RrC791_p3, RrC1221_p2, RrC1096_p4, RrC3800_p2, RrC1526_p3, RrC6325_p2, RrC3438_p4, RrC16653_p1, RrC1519_p6, RrC2186_p3, RrC1177_p3, RrC5471_p1, RrC9861_p1, RrC3939_p1, RrC1298_p2
